Phosphonate and phosphinate metabolism - Malassezia vespertilionis
KEGG pathway mves00440
Organism: Malassezia vespertilionis (Eukaryotes > Fungi > Basidiomycetes > Malasseziomycetes)
The steps and any description are KEGG's general ones. This genome's genes are matched to them by orthology.
Only part of this genome's gene assignments is listed here.
Class: Metabolism > Metabolism of other amino acids

Reactions
* N-Trimethyl-2-aminoethylphosphonate => CMP-N-trimethyl-2-aminoethylphosphonate. CTP + N-Trimethyl-2-aminoethylphosphonate <=> Diphosphate + CMP-N-trimethyl-2-aminoethylphosphonate (R02590, EC 2.7.7.15). Catalysed by choline-phosphate cytidylyltransferase: PCT1 (80902694).
